One subsystem of Alloclostridium_intestinigallinarum_corn_gapFilled_adapted (ParkinsonLab/Chicken_microbiome), a genome-scale metabolic model of Candidatus Alloclostridium intestinigallinarum: 3 reactions and 3 genes.

1. oxaloacetate carboxy-lyase (pyruvate-forming), EC 4.1.1.112, 4.1.1.3, 7.2.4.2
   H+ + Oxaloacetate => CO2 + Pyruvate  (cytosol)
   Genes: k141_1003_4084_5394 and k141_1003_3141_4052 and k141_471_549_1649

2. D-4-Hydroxy-2-oxoglutarate glyoxylate-lyase, EC 4.1.1.112, 4.1.1.3, 7.2.4.2
   (2R)-2-hydroxy-4-oxopentanedioate <=> Pyruvate + Glyoxalate  (cytosol)
   Genes: k141_1003_4084_5394 and k141_1003_3141_4052 and k141_471_549_1649

3. methyloxaloacetate carboxy-lyase (2-oxobutanoate-forming), EC 4.1.1.112, 4.1.1.3, 7.2.4.2
   H+ + Methyloxaloacetate => CO2 + 2-Oxobutyrate  (cytosol)
   Genes: k141_1003_4084_5394 and k141_1003_3141_4052 and k141_471_549_1649

Subsystem: methylgallate degradation